One subsystem of EMBL GEMs Cupriavidus basilensis 4G11, a genome-scale metabolic model of Cupriavidus basilensis 4G11: 24 reactions and 3 genes.
The model file names no subsystems; reactions are grouped by the subsystem or pathway that their identifiers have in BiGG, VMH, KEGG or MetaCyc, so a group may be only a fragment of its pathway.

reaction | equation | compartment | EC | gene rule | PMID
3 Hydroxyacyl ACPCoA Transacylase | (R)-3-Hydroxydecanoyl-[acyl-carrier protein] + CoA <-> Acyl carrier protein + (R)-Hydroxydecanoyl-CoA | cytosol | - | - | -
3 Hydroxyacyl ACPCoA Transacylase | (R)-3-Hydroxydodecanoyl-[acyl-carrier protein] + CoA <-> Acyl carrier protein + (R)-3-Hydroxydodecanoyl-CoA | cytosol | - | - | -
3 Hydroxyacyl ACPCoA Transacylase | (R)-3-Hydroxytetradecanoyl-[acyl-carrier protein] + CoA <-> Acyl carrier protein + (R)-3-hydroxytetradecanoyl-coa | cytosol | - | - | -
3 Hydroxyacyl ACPCoA Transacylase | (R)-3-Hydroxyhexanoyl-[acyl-carrier protein] + CoA <-> Acyl carrier protein + (R)-Hydroxyhexanoyl-CoA | cytosol | - | - | -
3 Hydroxyacyl ACPCoA Transacylase | (R)-3-Hydroxyoctanoyl-[acyl-carrier protein] + CoA <-> Acyl carrier protein + (R)-Hydroxyoctanoyl-CoA | cytosol | - | - | -
PHAPC80 | (R)-Hydroxyoctanoyl-CoA + Medium-chain length Polyhydroxyalkanoate growing. -> CoA + C8:0-Medium-chain length Polyhydroxyalkanoate. | cytosol | - | WP_043345330.1 | -
DPHAPC80 | CoA + C8:0-Medium-chain length Polyhydroxyalkanoate. -> (R)-Hydroxyoctanoyl-CoA + Medium-chain length Polyhydroxyalkanoate growing. | cytosol | - | WP_043354108.1 | -
3R  3 Hydroxyacyl CoANADP oxidoreductase | 3-Oxooctanoyl-CoA + H+ + NADPH <-> NADP+ + (R)-Hydroxyoctanoyl-CoA | cytosol | 1.1.1.36 | WP_043347885.1 | -
PHAPC100 | (R)-Hydroxydecanoyl-CoA + Medium-chain length Polyhydroxyalkanoate growing. -> CoA + C10:0-Medium-chain length Polyhydroxyalkanoate. | cytosol | - | WP_043345330.1 | -
DPHAPC100 | CoA + C10:0-Medium-chain length Polyhydroxyalkanoate. -> (R)-Hydroxydecanoyl-CoA + Medium-chain length Polyhydroxyalkanoate growing. | cytosol | - | WP_043354108.1 | -
3R  3 Hydroxyacyl CoANADP oxidoreductase | 3-Oxodecanoyl-CoA + H+ + NADPH <-> NADP+ + (R)-Hydroxydecanoyl-CoA | cytosol | 1.1.1.36 | WP_043347885.1 | -
PHAPC120 | (R)-3-Hydroxydodecanoyl-CoA + Medium-chain length Polyhydroxyalkanoate growing. -> CoA + C12:0-Medium-chain length Polyhydroxyalkanoate. | cytosol | - | WP_043345330.1 | -
DPHAPC120 | CoA + C12:0-Medium-chain length Polyhydroxyalkanoate. -> (R)-3-Hydroxydodecanoyl-CoA + Medium-chain length Polyhydroxyalkanoate growing. | cytosol | - | WP_043354108.1 | -
R  Hydroxyacyl CoANADP oxidoreductase | 3-Oxododecanoyl-CoA + H+ + NADPH <-> NADP+ + (R)-3-Hydroxydodecanoyl-CoA | cytosol | - | WP_043347885.1 | -
PHAPC121 | (R)-Hydroxydodecanoyl-5-en-CoA + Medium-chain length Polyhydroxyalkanoate growing. -> CoA + C12:1-Medium-chain length Polyhydroxyalkanoate. | cytosol | - | WP_043345330.1 | -
DPHAPC121 | CoA + C12:1-Medium-chain length Polyhydroxyalkanoate. -> (R)-Hydroxydodecanoyl-5-en-CoA + Medium-chain length Polyhydroxyalkanoate growing. | cytosol | - | WP_043354108.1 | -
PHAPC140 | (R)-3-hydroxytetradecanoyl-coa + Medium-chain length Polyhydroxyalkanoate growing. -> CoA + C14:0-Medium-chain length Polyhydroxyalkanoate. | cytosol | - | WP_043345330.1 | -
DPHAPC140 | CoA + C14:0-Medium-chain length Polyhydroxyalkanoate. -> (R)-3-hydroxytetradecanoyl-coa + Medium-chain length Polyhydroxyalkanoate growing. | cytosol | - | WP_043354108.1 | -
3R  3 Hydroxyacyl CoANADP oxidoreductase | 3-Oxotetradecanoyl-CoA + H+ + NADPH <-> NADP+ + (R)-3-hydroxytetradecanoyl-coa | cytosol | 1.1.1.36 | WP_043347885.1 | -
PHAPC141 | (R)-3-hydroxy-cis-myristol-7-eoyl-CoA + Medium-chain length Polyhydroxyalkanoate growing. -> CoA + C14:1-Medium-chain length Polyhydroxyalkanoate. | cytosol | - | WP_043345330.1 | -
DPHAPC141 | CoA + C14:1-Medium-chain length Polyhydroxyalkanoate. -> (R)-3-hydroxy-cis-myristol-7-eoyl-CoA + Medium-chain length Polyhydroxyalkanoate growing. | cytosol | - | WP_043354108.1 | -
PHAPC60 | (R)-Hydroxyhexanoyl-CoA + Medium-chain length Polyhydroxyalkanoate growing. -> CoA + C6:0-Medium-chain length Polyhydroxyalkanoate | cytosol | - | WP_043345330.1 | -
DPHAPC60 | CoA + C6:0-Medium-chain length Polyhydroxyalkanoate -> (R)-Hydroxyhexanoyl-CoA + Medium-chain length Polyhydroxyalkanoate growing. | cytosol | - | WP_043354108.1 | -
3R  3 Hydroxyacyl CoANADP oxidoreductase | 3-Oxohexanoyl-CoA + H+ + NADPH <-> NADP+ + (R)-Hydroxyhexanoyl-CoA | cytosol | 1.1.1.36 | WP_043347885.1 | -

Subsystem: PHAs Metabolism